LPS lipid A biosynthesis in Achromobacter spanius

Class: Bacterial outer membrane biogenesis. Proteins placed by automatic annotation (unreviewed entries).

Member: glucosamine-1-phosphate N-acetyltransferase (EC 2.3.1.157); UDP-N-acetylglucosamine diphosphorylase (EC 2.7.7.23). Genes: glmU (CLM73_01095, A0A2S0I235)
  alpha-D-glucosamine 1-phosphate + acetyl-CoA = N-acetyl-alpha-D-glucosamine 1-phosphate + CoA + H(+) [RHEA:13725]
  N-acetyl-alpha-D-glucosamine 1-phosphate + UTP + H(+) = UDP-N-acetyl-alpha-D-glucosamine + diphosphate [RHEA:13509]
Member: UDP-3-O-(3-hydroxymyristoyl)glucosamine N-acyltransferase (EC 2.3.1.191). Genes: lpxD (CLM73_11505, A0A2S0I6R9)
  a UDP-3-O-[(3R)-3-hydroxyacyl]-alpha-D-glucosamine + a (3R)-hydroxyacyl-[ACP] = a UDP-2-N,3-O-bis[(3R)-3-hydroxyacyl]-alpha-D-glucosamine + holo-[ACP] + H(+) [RHEA:53836]
Member: lipid-A-disaccharide synthase (EC 2.4.1.182). Genes: lpxB (CLM73_11520, A0A2S0I6M7)
  a lipid X + a UDP-2-N,3-O-bis[(3R)-3-hydroxyacyl]-alpha-D-glucosamine = a lipid A disaccharide + UDP + H(+) [RHEA:67828]
